One subsystem of 9940 (GEMsforTrophicLevels), a genome-scale metabolic model of Ovis aries: 4152 reactions and 616 genes (part 6 of 20).

807. HMR_5903
   arginine [cytosol] + isoleucine [extracellular] + Na+ [extracellular] -> arginine [extracellular] + isoleucine [cytosol] + Na+ [cytosol]
   Genes: SLC7A6
   Evidence: PMID 14770309, 14770310

808. HMR_9592
   arginine [extracellular] + chloride [extracellular] + 2 Na+ [extracellular] -> arginine [cytosol] + chloride [cytosol] + 2 Na+ [cytosol]
   Genes: ENSOARG00020002750

809. HMR_6299
   arginine [cytosol] + lysine [mitochondria] + H+ [inner mitochondria] -> arginine [mitochondria] + H+ [mitochondria] + lysine [cytosol]
   Genes: ENSOARG00020015575
   Evidence: PMID 14598172

810. HMR_6300
   arginine [mitochondria] + lysine [cytosol] + H+ [inner mitochondria] -> arginine [cytosol] + H+ [mitochondria] + lysine [mitochondria]
   Genes: ENSOARG00020015575
   Evidence: PMID 14598172

811. HMR_6308
   arginine [cytosol] + ornithine [mitochondria] + H+ [inner mitochondria] -> arginine [mitochondria] + H+ [mitochondria] + ornithine [cytosol]
   Genes: SLC25A15 or ENSOARG00020015575
   Evidence: PMID 14598172

812. HMR_6307
   arginine [mitochondria] + ornithine [cytosol] + H+ [inner mitochondria] -> arginine [cytosol] + H+ [mitochondria] + ornithine [mitochondria]
   Genes: SLC25A15 or ENSOARG00020015575
   Evidence: PMID 14598172

813. HMR_6310
   arginine [cytosol] + histidine [mitochondria] + H+ [inner mitochondria] -> arginine [mitochondria] + H+ [mitochondria] + histidine [cytosol]
   Genes: ENSOARG00020015575
   Evidence: PMID 14598172

814. HMR_6309
   arginine [mitochondria] + H+ [cytosol] + histidine [cytosol] -> arginine [cytosol] + H+ [mitochondria] + histidine [mitochondria]
   Genes: ENSOARG00020015575
   Evidence: PMID 14598172

815. HMR_6312
   arginine [cytosol] + citrulline [mitochondria] + H+ [inner mitochondria] -> arginine [mitochondria] + citrulline [cytosol] + H+ [mitochondria]
   Genes: ENSOARG00020015575
   Evidence: PMID 14598172

816. HMR_6311
   arginine [mitochondria] + citrulline [cytosol] + H+ [cytosol] -> arginine [cytosol] + citrulline [mitochondria] + H+ [mitochondria]
   Genes: ENSOARG00020015575
   Evidence: PMID 14598172

817. HMR_6323
   arginine [cytosol] + H+ [inner mitochondria] -> arginine [mitochondria] + H+ [mitochondria]
   Genes: SLC25A15 or ENSOARG00020015575
   Evidence: PMID 14598172, 18406340

818. HMR_6324
   arginine [mitochondria] + H+ [cytosol] -> arginine [cytosol] + H+ [mitochondria]
   Genes: SLC25A15 or ENSOARG00020015575
   Evidence: PMID 14598172, 8132483

819. Arginine Mitochondrial Transport via Ornithine Carrier, EC 4.3.2.1
   arginine [cytosol] + H+ [mitochondria] <-> arginine [mitochondria] + H+ [cytosol]
   Genes: SLC25A15 or ENSOARG00020015575
   Evidence: PMID 14598172

820. Transport of Glutamine by Y+Lat1 Or Y+Lat2 with Symporter of H
   arginine [cytosol] + glutamine [extracellular] + H+ [extracellular] -> arginine [extracellular] + glutamine [cytosol] + H+ [cytosol]
   Genes: (SLC7A6 and SLC3A2) or (SLC7A7 and SLC3A2)
   Evidence: PMID 11546643, 18195088

821. Arginine Transport by B0At3
   arginine [extracellular] + chloride [extracellular] + Na+ [extracellular] -> arginine [cytosol] + chloride [cytosol] + Na+ [cytosol]
   Genes: ENSOARG00020009045 and SLC6A18

822. Transport of L-Histidine by Y+Lat1 Or Y+Lat2 Transporters
   arginine [cytosol] + histidine [extracellular] + Na+ [extracellular] -> arginine [extracellular] + histidine [cytosol] + Na+ [cytosol]
   Genes: (SLC7A6 and SLC3A2) or (SLC7A7 and SLC3A2)
   Evidence: PMID 11546643, 18195088

823. Putrescine Export via Putrescine/Arginine Exchanger, EC 3.6.3.44
   arginine [extracellular] + putrescine [cytosol] -> arginine [cytosol] + putrescine [extracellular]
   Genes: SLC7A7 and SLC3A2

824. Transport of Histidine by Y+Lat1 Or Y+Lat2 with Symporter of H
   arginine [cytosol] + H+ [extracellular] + histidine [extracellular] -> arginine [extracellular] + H+ [cytosol] + histidine [cytosol]
   Genes: (SLC7A6 and SLC3A2) or (SLC7A7 and SLC3A2)
   Evidence: PMID 11546643, 18195088

825. Transport by Y+Lat-2 into Extracellular Space
   arginine [extracellular] + N1-acetylspermidine [cytosol] -> arginine [cytosol] + N1-acetylspermidine [extracellular]
   Genes: SLC7A6 and SLC3A2
   Evidence: PMID 18660501

826. Transport of Leucine by Y+Lat1 Or Y+Lat2 with Symporter of H
   arginine [cytosol] + H+ [extracellular] + leucine [extracellular] -> arginine [extracellular] + H+ [cytosol] + leucine [cytosol]
   Genes: (SLC7A6 and SLC3A2) or (SLC7A7 and SLC3A2)
   Evidence: PMID 11546643, 18195088

827. HMR_5085
   leucine [cytosol] <-> leucine [extracellular]
   Genes: (SLC7A8 and SLC3A2) or SLC7A1 or SLC43A2 or SLC7A7 or SLC7A5 or SLC43A1 or SLC36A1 or SLC7A2 or ENSOARG00020023234
   Evidence: PMID 12930836, 16288981, 911815, 10049700, 10574970, 11389679, 11557028, 11564694, 12824232, 14574404

828. HMR_5315
   leucine [extracellular] + Na+ [extracellular] -> leucine [cytosol] + Na+ [cytosol]
   Genes: SLC38A4 or SLC38A2 or SLC38A1 or SLC6A15 or SLC7A1 or SLC6A19 or SLC3A2 or SLC7A2 or ENSOARG00020023234
   Evidence: PMID 12930836, 17322374

829. HMR_5466
   glycine [cytosol] + leucine [extracellular] <-> glycine [extracellular] + leucine [cytosol]
   Genes: SLC7A5
   Evidence: PMID 14770309, 14770310

830. HMR_5076
   glycine [extracellular] -> glycine [cytosol]
   Genes: (SLC7A8 and SLC3A2) or SLC7A1 or SLC43A2 or SLC7A7 or SLC6A18 or SLC7A5 or SLC7A10 or SLC43A1 or SLC36A1 or SLC7A2 or ENSOARG00020023234
   Evidence: PMID 12930836, 16288981, 911815, 10049700, 10574970, 11389679, 11557028, 11564694, 12824232, 14574404

831. HMR_5459
   glutamine [cytosol] + glycine [extracellular] <-> glutamine [extracellular] + glycine [cytosol]
   Genes: SLC7A5
   Evidence: PMID 14770309, 14770310

832. HMR_5078
   glutamine [cytosol] <-> glutamine [extracellular]
   Genes: (SLC7A8 and SLC3A2) or SLC7A1 or SLC43A2 or SLC7A7 or SLC7A5 or SLC43A1 or SLC36A1 or SLC7A2 or ENSOARG00020023234
   Evidence: PMID 12930836, 16288981, 911815, 10049700, 10574970, 11389679, 11557028, 11564694, 12824232, 14574404

833. HMR_5308
   glutamine [extracellular] + Na+ [extracellular] -> glutamine [cytosol] + Na+ [cytosol]
   Genes: SLC38A4 or SLC38A2 or SLC38A1 or SLC6A15 or SLC1A5 or SLC6A19
   Evidence: PMID 12845534, 10823827, 11452978, 15632147

834. HMR_5487
   glutamine [cytosol] + serine [extracellular] <-> glutamine [extracellular] + serine [cytosol]
   Genes: SLC7A5 or SLC7A10 or SLC3A2
   Evidence: PMID 14770309, 14770310

835. HMR_5310
   glutamine [extracellular] + H+ [cytosol] + 2 Na+ [extracellular] -> glutamine [cytosol] + H+ [extracellular] + 2 Na+ [cytosol]
   Genes: SLC38A3 or SLC38A5

836. HMR_5488
   glutamine [cytosol] + methionine [extracellular] <-> glutamine [extracellular] + methionine [cytosol]
   Genes: SLC7A5
   Evidence: PMID 14770309, 14770310

837. HMR_5489
   glutamine [cytosol] + tryptophan [extracellular] <-> glutamine [extracellular] + tryptophan [cytosol]
   Genes: SLC7A5
   Evidence: PMID 14770309, 14770310

838. HMR_5490
   glutamine [cytosol] + phenylalanine [extracellular] <-> glutamine [extracellular] + phenylalanine [cytosol]
   Genes: SLC7A5
   Evidence: PMID 14770309, 14770310

839. HMR_5491
   glutamine [cytosol] + tyrosine [extracellular] <-> glutamine [extracellular] + tyrosine [cytosol]
   Genes: SLC7A5
   Evidence: PMID 14770309, 14770310

840. HMR_5492
   cysteine [cytosol] + glutamine [extracellular] <-> cysteine [extracellular] + glutamine [cytosol]
   Genes: (SLC7A10 and SLC3A2) or (SLC7A5 and SLC3A2)
   Evidence: PMID 14770309, 14770310

841. HMR_5084
   cysteine [extracellular] -> cysteine [cytosol]
   Genes: (SLC7A8 and SLC3A2) or SLC7A1 or SLC43A2 or SLC7A7 or SLC7A5 or SLC7A10 or SLC43A1 or SLC36A1 or SLC7A2 or ENSOARG00020023234
   Evidence: PMID 12930836, 16288981, 911815, 10049700, 10574970, 11389679, 11557028, 11564694, 12824232, 14574404

842. HMR_5465
   cysteine [cytosol] + glycine [extracellular] <-> cysteine [extracellular] + glycine [cytosol]
   Genes: (SLC7A8 and SLC3A2) or SLC7A5
   Evidence: PMID 14770309, 14770310

843. HMR_5504
   cysteine [cytosol] + serine [extracellular] <-> cysteine [extracellular] + serine [cytosol]
   Genes: SLC7A5
   Evidence: PMID 14770309, 14770310

844. HMR_5515
   cysteine [cytosol] + methionine [extracellular] <-> cysteine [extracellular] + methionine [cytosol]
   Genes: SLC7A5
   Evidence: PMID 14770309, 14770310

845. HMR_5525
   cysteine [cytosol] + tryptophan [extracellular] <-> cysteine [extracellular] + tryptophan [cytosol]
   Genes: SLC7A5
   Evidence: PMID 14770309, 14770310

846. HMR_5534
   cysteine [cytosol] + phenylalanine [extracellular] <-> cysteine [extracellular] + phenylalanine [cytosol]
   Genes: ABCA1 or SLC7A5
   Evidence: PMID 14770309, 14770310

847. HMR_5542
   cysteine [cytosol] + tyrosine [extracellular] <-> cysteine [extracellular] + tyrosine [cytosol]
   Genes: SLC7A5
   Evidence: PMID 14770309, 14770310

848. HMR_5550
   cysteine [extracellular] + leucine [cytosol] -> cysteine [cytosol] + leucine [extracellular]
   Genes: SLC3A1 and SLC7A9
   Evidence: PMID 14770309, 14770310

849. HMR_5551
   cysteine [cytosol] + proline [extracellular] <-> cysteine [extracellular] + proline [cytosol]
   Genes: SLC7A5
   Evidence: PMID 14770309, 14770310

850. HMR_5552
   asparagine [cytosol] + cysteine [extracellular] <-> asparagine [extracellular] + cysteine [cytosol]
   Genes: SLC7A5
   Evidence: PMID 14770309, 14770310

851. HMR_5088
   asparagine [extracellular] -> asparagine [cytosol]
   Genes: (SLC7A8 and SLC3A2) or SLC7A1 or SLC43A2 or SLC7A7 or SLC7A5 or SLC43A1 or SLC36A1 or SLC7A2 or ENSOARG00020023234
   Evidence: PMID 12930836, 16288981, 911815, 10049700, 10574970, 11389679, 11557028, 11564694, 12824232, 14574404

852. HMR_5468
   asparagine [cytosol] + glycine [extracellular] <-> asparagine [extracellular] + glycine [cytosol]
   Genes: SLC7A5
   Evidence: PMID 14770309, 14770310

853. HMR_5311
   asparagine [extracellular] + Na+ [extracellular] -> asparagine [cytosol] + Na+ [cytosol]
   Genes: SLC38A4 or SLC38A2 or SLC38A1 or SLC6A15
   Evidence: PMID 12845534, 10823827, 11452978, 15632147

854. HMR_5495
   asparagine [cytosol] + glutamine [extracellular] <-> asparagine [extracellular] + glutamine [cytosol]
   Genes: SLC7A5
   Evidence: PMID 14770309, 14770310

855. HMR_5313
   asparagine [extracellular] + H+ [cytosol] + 2 Na+ [extracellular] -> asparagine [cytosol] + H+ [extracellular] + 2 Na+ [cytosol]
   Genes: SLC38A3 or SLC38A5

856. HMR_5507
   asparagine [cytosol] + serine [extracellular] <-> asparagine [extracellular] + serine [cytosol]
   Genes: SLC7A5
   Evidence: PMID 14770309, 14770310

857. HMR_5518
   asparagine [cytosol] + methionine [extracellular] <-> asparagine [extracellular] + methionine [cytosol]
   Genes: SLC7A5
   Evidence: PMID 14770309, 14770310

858. HMR_5528
   asparagine [cytosol] + tryptophan [extracellular] <-> asparagine [extracellular] + tryptophan [cytosol]
   Genes: ABCA1 or SLC7A5
   Evidence: PMID 14770309, 14770310

859. HMR_5537
   asparagine [cytosol] + phenylalanine [extracellular] <-> asparagine [extracellular] + phenylalanine [cytosol]
   Genes: ABCA1 or SLC7A5
   Evidence: PMID 14770309, 14770310

860. HMR_5545
   asparagine [cytosol] + tyrosine [extracellular] <-> asparagine [extracellular] + tyrosine [cytosol]
   Genes: SLC7A5
   Evidence: PMID 14770309, 14770310

861. HMR_5558
   asparagine [cytosol] + leucine [extracellular] <-> asparagine [extracellular] + leucine [cytosol]
   Genes: SLC7A5
   Evidence: PMID 14770309, 14770310

862. HMR_5563
   asparagine [cytosol] + proline [extracellular] <-> asparagine [extracellular] + proline [cytosol]
   Genes: SLC7A5
   Evidence: PMID 14770309, 14770310

863. HMR_5568
   asparagine [cytosol] + valine [extracellular] <-> asparagine [extracellular] + valine [cytosol]
   Genes: SLC7A5
   Evidence: PMID 14770309, 14770310

864. HMR_5569
   asparagine [cytosol] + threonine [extracellular] <-> asparagine [extracellular] + threonine [cytosol]
   Genes: SLC7A5
   Evidence: PMID 14770309, 14770310

865. HMR_5570
   asparagine [cytosol] + homoserine [extracellular] <-> asparagine [extracellular] + homoserine [cytosol]
   Genes: SLC7A5
   Evidence: PMID 14770309, 14770310

866. HMR_5571
   asparagine [cytosol] + isoleucine [extracellular] <-> asparagine [extracellular] + isoleucine [cytosol]
   Genes: SLC7A5
   Evidence: PMID 14770309, 14770310

867. HMR_5752
   asparagine [extracellular] + glycine [cytosol] + Na+ [extracellular] -> asparagine [cytosol] + glycine [extracellular] + Na+ [cytosol]
   Genes: SLC7A6
   Evidence: PMID 14770309, 14770310

868. HMR_5597
   asparagine [cytosol] + glycine [extracellular] + Na+ [extracellular] -> asparagine [extracellular] + glycine [cytosol] + Na+ [cytosol]
   Genes: SLC7A6 or SLC7A5
   Evidence: PMID 14770309, 14770310

869. HMR_5754
   asparagine [extracellular] + glutamine [cytosol] + Na+ [extracellular] -> asparagine [cytosol] + glutamine [extracellular] + Na+ [cytosol]
   Genes: SLC7A6 or SLC1A5
   Evidence: PMID 14770309, 14770310

870. HMR_5627
   asparagine [cytosol] + glutamine [extracellular] + Na+ [extracellular] -> asparagine [extracellular] + glutamine [cytosol] + Na+ [cytosol]
   Genes: SLC7A6 or SLC1A5
   Evidence: PMID 14770309, 14770310

871. HMR_5755
   asparagine [extracellular] + Na+ [extracellular] + serine [cytosol] -> asparagine [cytosol] + Na+ [cytosol] + serine [extracellular]
   Genes: SLC7A6 or SLC1A5
   Evidence: PMID 14770309, 14770310

872. HMR_5642
   asparagine [cytosol] + Na+ [extracellular] + serine [extracellular] -> asparagine [extracellular] + Na+ [cytosol] + serine [cytosol]
   Genes: SLC7A6 or SLC1A5
   Evidence: PMID 14770309, 14770310

873. HMR_5756
   asparagine [extracellular] + methionine [cytosol] + Na+ [extracellular] -> asparagine [cytosol] + methionine [extracellular] + Na+ [cytosol]
   Genes: SLC7A6
   Evidence: PMID 14770309, 14770310

874. HMR_5657
   asparagine [cytosol] + methionine [extracellular] + Na+ [extracellular] -> asparagine [extracellular] + methionine [cytosol] + Na+ [cytosol]
   Genes: SLC7A6 or SLC7A5
   Evidence: PMID 14770309, 14770310

875. HMR_5757
   asparagine [extracellular] + Na+ [extracellular] + tryptophan [cytosol] -> asparagine [cytosol] + Na+ [cytosol] + tryptophan [extracellular]
   Genes: SLC7A6
   Evidence: PMID 14770309, 14770310

876. HMR_5672
   asparagine [cytosol] + Na+ [extracellular] + tryptophan [extracellular] -> asparagine [extracellular] + Na+ [cytosol] + tryptophan [cytosol]
   Genes: SLC7A6 or SLC7A5
   Evidence: PMID 14770309, 14770310

877. HMR_5758
   asparagine [extracellular] + Na+ [extracellular] + phenylalanine [cytosol] -> asparagine [cytosol] + Na+ [cytosol] + phenylalanine [extracellular]
   Genes: SLC7A6
   Evidence: PMID 14770309, 14770310

878. HMR_5687
   asparagine [cytosol] + Na+ [extracellular] + phenylalanine [extracellular] -> asparagine [extracellular] + Na+ [cytosol] + phenylalanine [cytosol]
   Genes: SLC7A6
   Evidence: PMID 14770309, 14770310

879. HMR_5759
   asparagine [extracellular] + Na+ [extracellular] + tyrosine [cytosol] -> asparagine [cytosol] + Na+ [cytosol] + tyrosine [extracellular]
   Genes: SLC7A6
   Evidence: PMID 14770309, 14770310

880. HMR_5702
   asparagine [cytosol] + Na+ [extracellular] + tyrosine [extracellular] -> asparagine [extracellular] + Na+ [cytosol] + tyrosine [cytosol]
   Genes: SLC7A6
   Evidence: PMID 14770309, 14770310

881. HMR_5760
   asparagine [extracellular] + cysteine [cytosol] + Na+ [extracellular] -> asparagine [cytosol] + cysteine [extracellular] + Na+ [cytosol]
   Genes: SLC7A6 or SLC1A5
   Evidence: PMID 14770309, 14770310

882. HMR_5717
   asparagine [cytosol] + cysteine [extracellular] + Na+ [extracellular] -> asparagine [extracellular] + cysteine [cytosol] + Na+ [cytosol]
   Genes: SLC1A4 or SLC7A6 or SLC1A5
   Evidence: PMID 14770309, 14770310

883. HMR_5761
   asparagine [extracellular] + leucine [cytosol] + Na+ [extracellular] -> asparagine [cytosol] + leucine [extracellular] + Na+ [cytosol]
   Genes: SLC7A6
   Evidence: PMID 14770309, 14770310

884. HMR_5732
   asparagine [cytosol] + leucine [extracellular] + Na+ [extracellular] -> asparagine [extracellular] + leucine [cytosol] + Na+ [cytosol]
   Genes: SLC7A6
   Evidence: PMID 14770309, 14770310

885. HMR_5762
   asparagine [extracellular] + Na+ [extracellular] + proline [cytosol] -> asparagine [cytosol] + Na+ [cytosol] + proline [extracellular]
   Genes: SLC7A6
   Evidence: PMID 14770309, 14770310

886. HMR_5747
   asparagine [cytosol] + Na+ [extracellular] + proline [extracellular] -> asparagine [extracellular] + Na+ [cytosol] + proline [cytosol]
   Genes: SLC7A6
   Evidence: PMID 14770309, 14770310

887. HMR_5763
   asparagine [extracellular] + Na+ [extracellular] + valine [cytosol] -> asparagine [cytosol] + Na+ [cytosol] + valine [extracellular]
   Genes: SLC7A6
   Evidence: PMID 14770309, 14770310

888. HMR_5778
   asparagine [cytosol] + Na+ [extracellular] + valine [extracellular] -> asparagine [extracellular] + Na+ [cytosol] + valine [cytosol]
   Genes: SLC7A6
   Evidence: PMID 14770309, 14770310

889. HMR_5764
   asparagine [extracellular] + Na+ [extracellular] + threonine [cytosol] -> asparagine [cytosol] + Na+ [cytosol] + threonine [extracellular]
   Genes: SLC7A6 or SLC1A5
   Evidence: PMID 14770309, 14770310

890. HMR_5793
   asparagine [cytosol] + Na+ [extracellular] + threonine [extracellular] -> asparagine [extracellular] + Na+ [cytosol] + threonine [cytosol]
   Genes: SLC7A6 or SLC1A5
   Evidence: PMID 14770309, 14770310

891. HMR_5765
   asparagine [extracellular] + homoserine [cytosol] + Na+ [extracellular] -> asparagine [cytosol] + homoserine [extracellular] + Na+ [cytosol]
   Genes: SLC7A6
   Evidence: PMID 14770309, 14770310

892. HMR_5808
   asparagine [cytosol] + homoserine [extracellular] + Na+ [extracellular] -> asparagine [extracellular] + homoserine [cytosol] + Na+ [cytosol]
   Genes: SLC7A6
   Evidence: PMID 14770309, 14770310

893. HMR_5766
   asparagine [extracellular] + isoleucine [cytosol] + Na+ [extracellular] -> asparagine [cytosol] + isoleucine [extracellular] + Na+ [cytosol]
   Genes: SLC7A6
   Evidence: PMID 14770309, 14770310

894. HMR_5823
   asparagine [cytosol] + isoleucine [extracellular] + Na+ [extracellular] -> asparagine [extracellular] + isoleucine [cytosol] + Na+ [cytosol]
   Genes: SLC7A6
   Evidence: PMID 14770309, 14770310

895. HMR_5882
   asparagine [extracellular] + lysine [cytosol] + Na+ [extracellular] -> asparagine [cytosol] + lysine [extracellular] + Na+ [cytosol]
   Genes: SLC7A6
   Evidence: PMID 14770309, 14770310

896. HMR_5918
   asparagine [cytosol] + lysine [extracellular] -> asparagine [extracellular] + lysine [cytosol]
   Genes: SLC3A1 and SLC7A6 and SLC7A9
   Evidence: PMID 14770309, 14770310

897. HMR_5884
   asparagine [extracellular] + Na+ [extracellular] + ornithine [cytosol] -> asparagine [cytosol] + Na+ [cytosol] + ornithine [extracellular]
   Genes: SLC7A6
   Evidence: PMID 14770309, 14770310

898. HMR_5950
   asparagine [cytosol] + ornithine [extracellular] -> asparagine [extracellular] + ornithine [cytosol]
   Genes: SLC3A1 and SLC7A6 and SLC7A9
   Evidence: PMID 14770309, 14770310

899. HMR_5885
   asparagine [extracellular] + histidine [cytosol] + Na+ [extracellular] -> asparagine [cytosol] + histidine [extracellular] + Na+ [cytosol]
   Genes: SLC7A6
   Evidence: PMID 14770309, 14770310

900. HMR_5966
   asparagine [cytosol] + histidine [extracellular] -> asparagine [extracellular] + histidine [cytosol]
   Genes: SLC3A1 and SLC7A6 and SLC7A9
   Evidence: PMID 14770309, 14770310

901. HMR_5886
   asparagine [extracellular] + citrulline [cytosol] + Na+ [extracellular] -> asparagine [cytosol] + citrulline [extracellular] + Na+ [cytosol]
   Genes: SLC7A6
   Evidence: PMID 14770309, 14770310

902. HMR_5982
   asparagine [cytosol] + citrulline [extracellular] -> asparagine [extracellular] + citrulline [cytosol]
   Genes: SLC3A1 and SLC7A6 and SLC7A9
   Evidence: PMID 14770309, 14770310

903. HMR_6382
   asparagine [extracellular] + H+ [cytosol] + Na+ [extracellular] -> asparagine [cytosol] + H+ [extracellular] + Na+ [cytosol]
   Genes: SLC38A4 or SLC38A2 or SLC38A1 or SLC38A5
   Evidence: PMID 12845534

904. HMR_5096
   asparagine [cytosol] -> asparagine [mitochondria]
   Evidence: PMID 11452978

905. Asparagine Transport by B0At3
   asparagine [extracellular] + chloride [extracellular] + Na+ [extracellular] -> asparagine [cytosol] + chloride [cytosol] + Na+ [cytosol]
   Genes: ENSOARG00020009045 and SLC6A18

906. HMR_4849
   citrulline [cytosol] <-> citrulline [extracellular]
   Genes: SLC7A2
   Evidence: PMID 14770310, 11004451, 15465786, 16082501, 17466261, 7718542, 10049700, 10072483, 10391915, 10574970, 11311135, 11389679, 11557028, 11564694, 11742812, 11827462, 12117417, 12824232, 14574404, 7690540, 9751058, 9759917, 12883891, 16288981, 1904693, 4424190, 6432599, 9868191

907. HMR_4995
   citrulline [extracellular] + H+ [extracellular] + ornithine [cytosol] -> citrulline [cytosol] + H+ [cytosol] + ornithine [extracellular]
   Evidence: PMID 14770309, 14770310

908. HMR_5581
   citrulline [cytosol] + lysine [extracellular] <-> citrulline [extracellular] + lysine [cytosol]
   Genes: SLC7A6 or SLC7A5
   Evidence: PMID 14770309, 14770310

909. HMR_5586
   citrulline [cytosol] + histidine [extracellular] <-> citrulline [extracellular] + histidine [cytosol]
   Genes: SLC7A6 or SLC7A5
   Evidence: PMID 14770309, 14770310

910. HMR_5971
   citrulline [extracellular] + glycine [cytosol] -> citrulline [cytosol] + glycine [extracellular]
   Genes: SLC3A1 and SLC7A6 and SLC7A9
   Evidence: PMID 14770309, 14770310

911. HMR_5831
   citrulline [cytosol] + glycine [extracellular] + Na+ [extracellular] -> citrulline [extracellular] + glycine [cytosol] + Na+ [cytosol]
   Genes: SLC7A6
   Evidence: PMID 14770309, 14770310

912. HMR_5973
   citrulline [extracellular] + glutamine [cytosol] -> citrulline [cytosol] + glutamine [extracellular]
   Genes: SLC3A1 and SLC7A6 and SLC7A9
   Evidence: PMID 14770309, 14770310

913. HMR_5841
   citrulline [cytosol] + glutamine [extracellular] + Na+ [extracellular] -> citrulline [extracellular] + glutamine [cytosol] + Na+ [cytosol]
   Genes: SLC7A6
   Evidence: PMID 14770309, 14770310

914. HMR_5974
   citrulline [extracellular] + serine [cytosol] -> citrulline [cytosol] + serine [extracellular]
   Genes: SLC3A1 and SLC7A6 and SLC7A9
   Evidence: PMID 14770309, 14770310

915. HMR_5846
   citrulline [cytosol] + Na+ [extracellular] + serine [extracellular] -> citrulline [extracellular] + Na+ [cytosol] + serine [cytosol]
   Genes: SLC7A6
   Evidence: PMID 14770309, 14770310

916. HMR_5975
   citrulline [extracellular] + methionine [cytosol] -> citrulline [cytosol] + methionine [extracellular]
   Genes: SLC3A1 and SLC7A6 and SLC7A9
   Evidence: PMID 14770309, 14770310

917. HMR_5851
   citrulline [cytosol] + methionine [extracellular] + Na+ [extracellular] -> citrulline [extracellular] + methionine [cytosol] + Na+ [cytosol]
   Genes: SLC7A6
   Evidence: PMID 14770309, 14770310

918. HMR_5976
   citrulline [extracellular] + tryptophan [cytosol] -> citrulline [cytosol] + tryptophan [extracellular]
   Genes: SLC3A1 and SLC7A6 and SLC7A9
   Evidence: PMID 14770309, 14770310

919. HMR_5856
   citrulline [cytosol] + Na+ [extracellular] + tryptophan [extracellular] -> citrulline [extracellular] + Na+ [cytosol] + tryptophan [cytosol]
   Genes: SLC7A6
   Evidence: PMID 14770309, 14770310

920. HMR_5977
   citrulline [extracellular] + phenylalanine [cytosol] -> citrulline [cytosol] + phenylalanine [extracellular]
   Genes: SLC3A1 and SLC7A6 and SLC7A9
   Evidence: PMID 14770309, 14770310

921. HMR_5861
   citrulline [cytosol] + Na+ [extracellular] + phenylalanine [extracellular] -> citrulline [extracellular] + Na+ [cytosol] + phenylalanine [cytosol]
   Genes: SLC7A6
   Evidence: PMID 14770309, 14770310

922. HMR_5978
   citrulline [extracellular] + tyrosine [cytosol] -> citrulline [cytosol] + tyrosine [extracellular]
   Genes: SLC3A1 and SLC7A6 and SLC7A9
   Evidence: PMID 14770309, 14770310

923. HMR_5866
   citrulline [cytosol] + Na+ [extracellular] + tyrosine [extracellular] -> citrulline [extracellular] + Na+ [cytosol] + tyrosine [cytosol]
   Genes: SLC7A6
   Evidence: PMID 14770309, 14770310

924. HMR_5979
   citrulline [extracellular] + cysteine [cytosol] -> citrulline [cytosol] + cysteine [extracellular]
   Genes: SLC3A1 and SLC7A6 and SLC7A9
   Evidence: PMID 14770309, 14770310

925. HMR_5871
   citrulline [cytosol] + cysteine [extracellular] + Na+ [extracellular] -> citrulline [extracellular] + cysteine [cytosol] + Na+ [cytosol]
   Genes: SLC7A6
   Evidence: PMID 14770309, 14770310

926. HMR_5980
   citrulline [extracellular] + leucine [cytosol] -> citrulline [cytosol] + leucine [extracellular]
   Genes: SLC3A1 and SLC7A6 and SLC7A9
   Evidence: PMID 14770309, 14770310

927. HMR_5876
   citrulline [cytosol] + leucine [extracellular] + Na+ [extracellular] -> citrulline [extracellular] + leucine [cytosol] + Na+ [cytosol]
   Genes: SLC7A6
   Evidence: PMID 14770309, 14770310

928. HMR_5981
   citrulline [extracellular] + proline [cytosol] -> citrulline [cytosol] + proline [extracellular]
   Genes: SLC3A1 and SLC7A6 and SLC7A9
   Evidence: PMID 14770309, 14770310

929. HMR_5881
   citrulline [cytosol] + Na+ [extracellular] + proline [extracellular] -> citrulline [extracellular] + Na+ [cytosol] + proline [cytosol]
   Genes: SLC7A6
   Evidence: PMID 14770309, 14770310

930. HMR_5983
   citrulline [extracellular] + valine [cytosol] -> citrulline [cytosol] + valine [extracellular]
   Genes: SLC3A1 and SLC7A6 and SLC7A9
   Evidence: PMID 14770309, 14770310

931. HMR_5891
   citrulline [cytosol] + Na+ [extracellular] + valine [extracellular] -> citrulline [extracellular] + Na+ [cytosol] + valine [cytosol]
   Genes: SLC7A6
   Evidence: PMID 14770309, 14770310

932. HMR_5984
   citrulline [extracellular] + threonine [cytosol] -> citrulline [cytosol] + threonine [extracellular]
   Genes: SLC3A1 and SLC7A6 and SLC7A9
   Evidence: PMID 14770309, 14770310

933. HMR_5896
   citrulline [cytosol] + Na+ [extracellular] + threonine [extracellular] -> citrulline [extracellular] + Na+ [cytosol] + threonine [cytosol]
   Genes: SLC7A6
   Evidence: PMID 14770309, 14770310

934. HMR_5985
   citrulline [extracellular] + homoserine [cytosol] -> citrulline [cytosol] + homoserine [extracellular]
   Genes: SLC3A1 and SLC7A6 and SLC7A9
   Evidence: PMID 14770309, 14770310

935. HMR_5901
   citrulline [cytosol] + homoserine [extracellular] + Na+ [extracellular] -> citrulline [extracellular] + homoserine [cytosol] + Na+ [cytosol]
   Genes: SLC7A6
   Evidence: PMID 14770309, 14770310

936. HMR_5986
   citrulline [extracellular] + isoleucine [cytosol] -> citrulline [cytosol] + isoleucine [extracellular]
   Genes: SLC3A1 and SLC7A6 and SLC7A9
   Evidence: PMID 14770309, 14770310

937. HMR_5906
   citrulline [cytosol] + isoleucine [extracellular] + Na+ [extracellular] -> citrulline [extracellular] + isoleucine [cytosol] + Na+ [cytosol]
   Genes: SLC7A6
   Evidence: PMID 14770309, 14770310

938. Amino Acid-Polyamine-Organocation (Apc) Tcdb:2.A.3.8.15
   citrulline [cytosol] + ornithine [extracellular] <-> citrulline [extracellular] + ornithine [cytosol]
   Genes: SLC7A9
   Evidence: PMID 14770309, 14770310

939. HMR_5579
   lysine [cytosol] + ornithine [extracellular] <-> lysine [extracellular] + ornithine [cytosol]
   Genes: SLC7A6 or SLC7A5
   Evidence: PMID 14770309, 14770310

940. HMR_5071
   lysine [extracellular] -> lysine [cytosol]
   Genes: SLC38A4 or SLC7A1 or SLC7A2 or ENSOARG00020023234
   Evidence: PMID 17466261, 7718542, 10049700, 10072483, 10391915, 10574970, 11004451, 11311135, 11389679, 11557028, 11564694, 11742812, 11827462, 12117417, 12824232, 14574404, 14770310, 7690540, 9751058, 9759917, 12883891, 16288981, 1904693, 4424190, 6432599, 9868191, 15465786, 16082501

941. HMR_5580
   histidine [cytosol] + lysine [extracellular] <-> histidine [extracellular] + lysine [cytosol]
   Genes: SLC7A6 or SLC7A5
   Evidence: PMID 14770309, 14770310

942. HMR_5070
   histidine [cytosol] <-> histidine [extracellular]
   Genes: (SLC7A8 and SLC3A2) or SLC7A1 or SLC43A2 or SLC7A7 or SLC7A5 or SLC43A1 or SLC36A1 or SLC7A2 or ENSOARG00020023234
   Evidence: PMID 14770310, 11004451, 15465786, 16082501, 17466261, 7718542, 10049700, 10072483, 10391915, 10574970, 11311135, 11389679, 11557028, 11564694, 11742812, 11827462, 12117417, 12824232, 14574404, 7690540, 9751058, 9759917, 12883891, 16288981, 1904693, 4424190, 6432599, 9868191

943. HMR_5333
   histidine [extracellular] + Na+ [extracellular] -> histidine [cytosol] + Na+ [cytosol]
   Genes: SLC38A4 or SLC38A2
   Evidence: PMID 10823827, 12845534

944. HMR_5585
   histidine [cytosol] + ornithine [extracellular] <-> histidine [extracellular] + ornithine [cytosol]
   Genes: SLC7A6 or SLC7A5
   Evidence: PMID 14770309, 14770310

945. HMR_5335
   H+ [cytosol] + histidine [extracellular] + 2 Na+ [extracellular] -> H+ [extracellular] + histidine [cytosol] + 2 Na+ [cytosol]
   Genes: SLC38A3

946. HMR_5830
   glycine [extracellular] + histidine [cytosol] + Na+ [extracellular] -> glycine [cytosol] + histidine [extracellular] + Na+ [cytosol]
   Genes: SLC7A6
   Evidence: PMID 14770309, 14770310

947. HMR_5460
   glycine [cytosol] + serine [extracellular] <-> glycine [extracellular] + serine [cytosol]
   Genes: SLC7A5 or SLC7A10 or SLC3A2
   Evidence: PMID 14770309, 14770310

948. HMR_5320
   glycine [extracellular] + Na+ [extracellular] -> glycine [cytosol] + Na+ [cytosol]
   Genes: SLC38A4 or SLC38A2 or SLC38A1 or SLC6A19
   Evidence: PMID 12845534, 10823827, 11452978, 15632147

949. HMR_5461
   glycine [cytosol] + methionine [extracellular] <-> glycine [extracellular] + methionine [cytosol]
   Genes: SLC7A5
   Evidence: PMID 14770309, 14770310

950. HMR_5462
   glycine [cytosol] + tryptophan [extracellular] <-> glycine [extracellular] + tryptophan [cytosol]
   Genes: SLC7A5
   Evidence: PMID 14770309, 14770310

951. HMR_5463
   glycine [cytosol] + phenylalanine [extracellular] <-> glycine [extracellular] + phenylalanine [cytosol]
   Genes: SLC7A5
   Evidence: PMID 14770309, 14770310

952. HMR_5464
   glycine [cytosol] + tyrosine [extracellular] <-> glycine [extracellular] + tyrosine [cytosol]
   Genes: SLC7A5
   Evidence: PMID 14770309, 14770310

953. HMR_5467
   glycine [cytosol] + proline [extracellular] <-> glycine [extracellular] + proline [cytosol]
   Genes: SLC7A5
   Evidence: PMID 14770309, 14770310

954. HMR_5469
   glycine [cytosol] + valine [extracellular] <-> glycine [extracellular] + valine [cytosol]
   Genes: SLC7A5
   Evidence: PMID 14770309, 14770310

955. HMR_5470
   glycine [cytosol] + threonine [extracellular] <-> glycine [extracellular] + threonine [cytosol]
   Genes: SLC7A5 or SLC7A10 or SLC3A2
   Evidence: PMID 14770309, 14770310

956. HMR_5471
   glycine [cytosol] + homoserine [extracellular] <-> glycine [extracellular] + homoserine [cytosol]
   Genes: SLC7A5
   Evidence: PMID 14770309, 14770310

957. HMR_5472
   glycine [cytosol] + isoleucine [extracellular] <-> glycine [extracellular] + isoleucine [cytosol]
   Genes: SLC7A5
   Evidence: PMID 14770309, 14770310

958. HMR_5588
   glutamine [cytosol] + glycine [extracellular] + Na+ [extracellular] -> glutamine [extracellular] + glycine [cytosol] + Na+ [cytosol]
   Genes: SLC7A6 or SLC7A5
   Evidence: PMID 14770309, 14770310

959. HMR_5493
   glutamine [cytosol] + leucine [extracellular] <-> glutamine [extracellular] + leucine [cytosol]
   Genes: SLC7A5
   Evidence: PMID 14770309, 14770310

960. HMR_5494
   glutamine [cytosol] + proline [extracellular] <-> glutamine [extracellular] + proline [cytosol]
   Genes: SLC7A5
   Evidence: PMID 14770309, 14770310

961. HMR_5496
   glutamine [cytosol] + valine [extracellular] <-> glutamine [extracellular] + valine [cytosol]
   Genes: SLC7A5
   Evidence: PMID 14770309, 14770310

962. HMR_5497
   glutamine [cytosol] + threonine [extracellular] <-> glutamine [extracellular] + threonine [cytosol]
   Genes: SLC7A5 or SLC7A10 or SLC3A2
   Evidence: PMID 14770309, 14770310

963. HMR_5498
   glutamine [cytosol] + homoserine [extracellular] <-> glutamine [extracellular] + homoserine [cytosol]
   Genes: SLC7A5
   Evidence: PMID 14770309, 14770310

964. HMR_5499
   glutamine [cytosol] + isoleucine [extracellular] <-> glutamine [extracellular] + isoleucine [cytosol]
   Genes: SLC7A5
   Evidence: PMID 14770309, 14770310

965. HMR_5617
   glutamine [extracellular] + glycine [cytosol] + Na+ [extracellular] -> glutamine [cytosol] + glycine [extracellular] + Na+ [cytosol]
   Genes: SLC7A6 or SLC7A5
   Evidence: PMID 14770309, 14770310

966. HMR_5634
   glutamine [cytosol] + Na+ [extracellular] + serine [extracellular] -> glutamine [extracellular] + Na+ [cytosol] + serine [cytosol]
   Genes: SLC7A6 or SLC1A5
   Evidence: PMID 14770309, 14770310

967. HMR_5619
   glutamine [extracellular] + Na+ [extracellular] + serine [cytosol] -> glutamine [cytosol] + Na+ [cytosol] + serine [extracellular]
   Genes: SLC7A6 or SLC1A5
   Evidence: PMID 14770309, 14770310

968. HMR_5649
   glutamine [cytosol] + methionine [extracellular] + Na+ [extracellular] -> glutamine [extracellular] + methionine [cytosol] + Na+ [cytosol]
   Genes: SLC7A6 or SLC7A5
   Evidence: PMID 14770309, 14770310

969. HMR_5620
   glutamine [extracellular] + methionine [cytosol] + Na+ [extracellular] -> glutamine [cytosol] + methionine [extracellular] + Na+ [cytosol]
   Genes: SLC7A6 or SLC7A5
   Evidence: PMID 14770309, 14770310

970. HMR_5664
   glutamine [cytosol] + Na+ [extracellular] + tryptophan [extracellular] -> glutamine [extracellular] + Na+ [cytosol] + tryptophan [cytosol]
   Genes: SLC7A6 or SLC7A5
   Evidence: PMID 14770309, 14770310

971. HMR_5621
   glutamine [extracellular] + Na+ [extracellular] + tryptophan [cytosol] -> glutamine [cytosol] + Na+ [cytosol] + tryptophan [extracellular]
   Genes: SLC7A6 or SLC7A5
   Evidence: PMID 14770309, 14770310

972. HMR_5679
   glutamine [cytosol] + Na+ [extracellular] + phenylalanine [extracellular] -> glutamine [extracellular] + Na+ [cytosol] + phenylalanine [cytosol]
   Genes: SLC7A6
   Evidence: PMID 14770309, 14770310

973. HMR_5622
   glutamine [extracellular] + Na+ [extracellular] + phenylalanine [cytosol] -> glutamine [cytosol] + Na+ [cytosol] + phenylalanine [extracellular]
   Genes: SLC7A6 or SLC7A5
   Evidence: PMID 14770309, 14770310

974. HMR_5694
   glutamine [cytosol] + Na+ [extracellular] + tyrosine [extracellular] -> glutamine [extracellular] + Na+ [cytosol] + tyrosine [cytosol]
   Genes: SLC7A6
   Evidence: PMID 14770309, 14770310

975. HMR_5623
   glutamine [extracellular] + Na+ [extracellular] + tyrosine [cytosol] -> glutamine [cytosol] + Na+ [cytosol] + tyrosine [extracellular]
   Genes: SLC7A6 or SLC7A5
   Evidence: PMID 14770309, 14770310

976. HMR_5709
   cysteine [extracellular] + glutamine [cytosol] + Na+ [extracellular] -> cysteine [cytosol] + glutamine [extracellular] + Na+ [cytosol]
   Genes: SLC1A4 or SLC7A6 or SLC1A5
   Evidence: PMID 14770309, 14770310

977. HMR_5553
   cysteine [cytosol] + valine [extracellular] <-> cysteine [extracellular] + valine [cytosol]
   Genes: SLC7A5
   Evidence: PMID 14770309, 14770310

978. HMR_5554
   cysteine [cytosol] + threonine [extracellular] <-> cysteine [extracellular] + threonine [cytosol]
   Genes: SLC7A5
   Evidence: PMID 14770309, 14770310

979. HMR_5555
   cysteine [cytosol] + homoserine [extracellular] <-> cysteine [extracellular] + homoserine [cytosol]
   Genes: SLC7A5
   Evidence: PMID 14770309, 14770310

980. HMR_5556
   cysteine [cytosol] + isoleucine [extracellular] <-> cysteine [extracellular] + isoleucine [cytosol]
   Genes: SLC7A5
   Evidence: PMID 14770309, 14770310

981. HMR_5707
   cysteine [extracellular] + glycine [cytosol] + Na+ [extracellular] -> cysteine [cytosol] + glycine [extracellular] + Na+ [cytosol]
   Genes: SLC7A6
   Evidence: PMID 14770309, 14770310

982. HMR_5594
   cysteine [cytosol] + glycine [extracellular] + Na+ [extracellular] -> cysteine [extracellular] + glycine [cytosol] + Na+ [cytosol]
   Genes: SLC7A6 or SLC7A5
   Evidence: PMID 14770309, 14770310

983. HMR_5710
   cysteine [extracellular] + Na+ [extracellular] + serine [cytosol] -> cysteine [cytosol] + Na+ [cytosol] + serine [extracellular]
   Genes: SLC1A4 or SLC7A6 or SLC1A5
   Evidence: PMID 14770309, 14770310

984. HMR_5624
   cysteine [cytosol] + glutamine [extracellular] + Na+ [extracellular] -> cysteine [extracellular] + glutamine [cytosol] + Na+ [cytosol]
   Genes: SLC7A6 or SLC1A5
   Evidence: PMID 14770309, 14770310

985. HMR_5711
   cysteine [extracellular] + methionine [cytosol] + Na+ [extracellular] -> cysteine [cytosol] + methionine [extracellular] + Na+ [cytosol]
   Genes: SLC7A6
   Evidence: PMID 14770309, 14770310

986. HMR_5639
   cysteine [cytosol] + Na+ [extracellular] + serine [extracellular] -> cysteine [extracellular] + Na+ [cytosol] + serine [cytosol]
   Genes: SLC1A4 or SLC7A6 or SLC1A5
   Evidence: PMID 14770309, 14770310

987. HMR_5712
   cysteine [extracellular] + Na+ [extracellular] + tryptophan [cytosol] -> cysteine [cytosol] + Na+ [cytosol] + tryptophan [extracellular]
   Genes: SLC7A6
   Evidence: PMID 14770309, 14770310

988. HMR_5654
   cysteine [cytosol] + methionine [extracellular] + Na+ [extracellular] -> cysteine [extracellular] + methionine [cytosol] + Na+ [cytosol]
   Genes: SLC7A6 or SLC7A5
   Evidence: PMID 14770309, 14770310

989. HMR_5713
   cysteine [extracellular] + Na+ [extracellular] + phenylalanine [cytosol] -> cysteine [cytosol] + Na+ [cytosol] + phenylalanine [extracellular]
   Genes: SLC7A6
   Evidence: PMID 14770309, 14770310

Subsystem: Transport reactions